Organism: Cebus imitator. Proteins placed by automatic annotation (unreviewed entries).

Member: ceramide glucosyltransferase (EC 2.4.1.80). Genes: UGCG (A0A2K5RUE3)
  an N-acylsphing-4-enine + UDP-alpha-D-glucose = a beta-D-glucosyl-(1<->1')-N-acylsphing-4-enine + UDP + H(+) [RHEA:12088]
  UDP-alpha-D-xylose + an N-acylsphing-4-enine = a beta-D-xylosyl-(1<->1')-N-acylsphing-4-enine + UDP + H(+) [RHEA:70243]
  N-(9Z-octadecenoyl)-sphing-4-enine + UDP-alpha-D-xylose = beta-D-xylosyl-(1<->1')-N-(9Z-octadecenoyl)-sphing-4-enine + UDP + H(+) [RHEA:70247]
Member: ceramide glucosyltransferase (EC 2.4.1.80). Genes: UGCG (A0A2K5RUH8)
  an N-acylsphing-4-enine + UDP-alpha-D-glucose = a beta-D-glucosyl-(1<->1')-N-acylsphing-4-enine + UDP + H(+) [RHEA:12088]
  N-(9Z-octadecenoyl)-sphing-4-enine + UDP-alpha-D-xylose = beta-D-xylosyl-(1<->1')-N-(9Z-octadecenoyl)-sphing-4-enine + UDP + H(+) [RHEA:70247]
  UDP-alpha-D-xylose + an N-acylsphing-4-enine = a beta-D-xylosyl-(1<->1')-N-acylsphing-4-enine + UDP + H(+) [RHEA:70243]
Member: sphingomyelin phosphodiesterase (EC 3.1.4.12). Genes: SMPD3 (A0A2K5QHT0)
  a sphingomyelin + H2O = phosphocholine + an N-acylsphing-4-enine + H(+) [RHEA:19253]
  an N-(acyl)-sphingosylphosphocholine + H2O = an N-acyl-sphingoid base + phosphocholine + H(+) [RHEA:45300]
  1-O-octadecyl-sn-glycero-3-phosphocholine + H2O = 1-O-octadecyl-sn-glycerol + phosphocholine + H(+) [RHEA:39923]
  a sphingosylphosphocholine + H2O = a sphingoid base + phosphocholine + H(+) [RHEA:45296]
  1-hexadecanoyl-sn-glycero-3-phosphocholine + H2O = 1-hexadecanoyl-sn-glycerol + phosphocholine + H(+) [RHEA:41119]
  N-(hexadecanoyl)-sphing-4-enine-1-phosphocholine + H2O = N-hexadecanoylsphing-4-enine + phosphocholine + H(+) [RHEA:45644]
  N-(15Z-tetracosenoyl)sphing-4-enine-1-phosphocholine + H2O = N-(15Z-tetracosenoyl)-sphing-4-enine + phosphocholine + H(+) [RHEA:45320]
  N-(tetracosanoyl)-sphing-4-enine-1-phosphocholine + H2O = N-tetracosanoyl-sphing-4-enine + phosphocholine + H(+) [RHEA:45324]
Member: ceramidase (EC 3.5.1.23). Genes: ACER3 (A0A2K5PZW9), ACER1 (A0A2K5R9Z5), ACER2 (A0A2K5SEC1)
  an N-acylsphing-4-enine + H2O = sphing-4-enine + a fatty acid [RHEA:20856]
  N-(9Z-octadecenoyl)-sphing-4-enine + H2O = sphing-4-enine + (9Z)-octadecenoate [RHEA:41299]
  an N-acylsphinganine + H2O = sphinganine + a fatty acid [RHEA:33551]
Member. Genes: CERS3 (A0A2K5PQU6), CERS6 (A0A2K5Q3G8), CERS2 (A0A2K5QE50), CERS5 (A0A2K5RP58), CERS4 (A0A2K5RYI5)
  sphinganine + octadecanoyl-CoA = N-(octadecanoyl)-sphinganine + CoA + H(+) [RHEA:36547]
Other members. Genes: SPTSSB (A0A2K5PFB8), SPTSSA (A0A2K5RGS8)

Pathway: sphingolipid metabolism (lipid metabolism) in Cebus imitator.
